Organism: Ceratophyllum demersum
Source: MapMan bin assignment (PLAZA 5.0)

Genes assigned to this bin (2):
- CDE02G1684
- CDE05G1859

MapMan bin: Coenzyme metabolism > tetrapyrrol biosynthesis > 5-aminolevulinic acid formation > glutamyl-tRNA reductase regulation > regulatory factor (GluTRBP)
Identifier: 7.12.1.3.2
Parent bin: Coenzyme metabolism > tetrapyrrol biosynthesis > 5-aminolevulinic acid formation > glutamyl-tRNA reductase regulation
